Sme2.5_00193.1_g00016.1 targets (part 2 of 3)
Solanum melongena, PlantRegMap

Method: promoter scan with the factor's binding motif, no further support

Genes with the motif in their promoter, continued:
Sme2.5_04550.1_g00001.1, Sme2.5_00556.1_g00020.1, Sme2.5_04544.1_g00003.1, Sme2.5_01101.1_g00008.1, Sme2.5_02235.1_g00009.1, Sme2.5_00588.1_g00003.1, Sme2.5_13579.1_g00001.1, Sme2.5_10849.1_g00002.1, Sme2.5_04213.1_g00006.1, Sme2.5_00141.1_g00013.1, Sme2.5_00823.1_g00014.1, Sme2.5_01927.1_g00012.1, Sme2.5_13277.1_g00002.1, Sme2.5_00047.1_g00005.1, Sme2.5_05862.1_g00001.1, Sme2.5_04121.1_g00001.1, Sme2.5_08573.1_g00002.1, Sme2.5_03247.1_g00005.1, Sme2.5_21087.1_g00001.1, Sme2.5_02133.1_g00003.1, Sme2.5_04750.1_g00002.1, Sme2.5_03571.1_g00001.1, Sme2.5_16224.1_g00001.1, Sme2.5_01280.1_g00001.1, Sme2.5_06113.1_g00004.1,
Sme2.5_15139.1_g00002.1, Sme2.5_08611.1_g00003.1, Sme2.5_09664.1_g00001.1, Sme2.5_10233.1_g00001.1, Sme2.5_07174.1_g00003.1, Sme2.5_03147.1_g00004.1, Sme2.5_07457.1_g00001.1, Sme2.5_02293.1_g00005.1, Sme2.5_05135.1_g00001.1, Sme2.5_05905.1_g00001.1, Sme2.5_08955.1_g00001.1, Sme2.5_01540.1_g00004.1, Sme2.5_01164.1_g00001.1, Sme2.5_07436.1_g00004.1, Sme2.5_00470.1_g00005.1, Sme2.5_22221.1_g00001.1, Sme2.5_05498.1_g00004.1, Sme2.5_05390.1_g00003.1, Sme2.5_02113.1_g00003.1, Sme2.5_05681.1_g00003.1, Sme2.5_02918.1_g00003.1, Sme2.5_05314.1_g00003.1, Sme2.5_08497.1_g00001.1, Sme2.5_06678.1_g00002.1, Sme2.5_01370.1_g00007.1,
Sme2.5_03782.1_g00001.1, Sme2.5_00461.1_g00005.1, Sme2.5_04887.1_g00001.1, Sme2.5_13859.1_g00003.1, Sme2.5_02888.1_g00010.1, Sme2.5_04289.1_g00004.1, Sme2.5_15817.1_g00002.1, Sme2.5_00092.1_g00010.1, Sme2.5_02149.1_g00001.1, Sme2.5_01350.1_g00011.1, Sme2.5_14159.1_g00003.1, Sme2.5_00269.1_g00008.1, Sme2.5_03809.1_g00002.1, Sme2.5_01531.1_g00006.1, Sme2.5_03843.1_g00007.1, Sme2.5_02446.1_g00004.1, Sme2.5_01908.1_g00011.1, Sme2.5_06986.1_g00005.1, Sme2.5_02063.1_g00005.1, Sme2.5_01318.1_g00009.1, Sme2.5_05276.1_g00005.1, Sme2.5_00510.1_g00015.1, Sme2.5_03993.1_g00006.1, Sme2.5_00649.1_g00010.1, Sme2.5_00429.1_g00013.1,
Sme2.5_01645.1_g00004.1, Sme2.5_02972.1_g00006.1, Sme2.5_15261.1_g00001.1, Sme2.5_08600.1_g00003.1, Sme2.5_07867.1_g00001.1, Sme2.5_03253.1_g00007.1, Sme2.5_01793.1_g00007.1, Sme2.5_17086.1_g00002.1, Sme2.5_16237.1_g00001.1, Sme2.5_02221.1_g00006.1, Sme2.5_03945.1_g00003.1, Sme2.5_01516.1_g00001.1, Sme2.5_01659.1_g00001.1, Sme2.5_05477.1_g00001.1, Sme2.5_01243.1_g00001.1, Sme2.5_03343.1_g00008.1, Sme2.5_00985.1_g00010.1, Sme2.5_01876.1_g00001.1, Sme2.5_11615.1_g00002.1, Sme2.5_10851.1_g00003.1, Sme2.5_10375.1_g00001.1, Sme2.5_02566.1_g00001.1, Sme2.5_00569.1_g00002.1, Sme2.5_06015.1_g00005.1, Sme2.5_06248.1_g00003.1,
Sme2.5_07966.1_g00008.1, Sme2.5_00702.1_g00005.1, Sme2.5_01262.1_g00007.1, Sme2.5_14361.1_g00002.1, Sme2.5_00180.1_g00015.1, Sme2.5_00652.1_g00004.1, Sme2.5_02975.1_g00002.1, Sme2.5_02280.1_g00003.1, Sme2.5_00868.1_g00006.1, Sme2.5_03178.1_g00003.1, Sme2.5_05143.1_g00005.1, Sme2.5_05926.1_g00004.1, Sme2.5_06826.1_g00003.1, Sme2.5_03534.1_g00011.1, Sme2.5_02587.1_g00006.1, Sme2.5_23226.1_g00001.1, Sme2.5_11194.1_g00001.1, Sme2.5_00217.1_g00004.1, Sme2.5_15298.1_g00001.1, Sme2.5_01741.1_g00004.1, Sme2.5_11376.1_g00004.1, Sme2.5_02862.1_g00002.1, Sme2.5_04810.1_g00004.1, Sme2.5_01837.1_g00014.1, Sme2.5_04605.1_g00007.1,
Sme2.5_05092.1_g00004.1, Sme2.5_02248.1_g00012.1, Sme2.5_04749.1_g00002.1, Sme2.5_03764.1_g00003.1, Sme2.5_02076.1_g00014.1, Sme2.5_01779.1_g00007.1, Sme2.5_06495.1_g00005.1, Sme2.5_08424.1_g00002.1, Sme2.5_00058.1_g00010.1, Sme2.5_08185.1_g00001.1, Sme2.5_01534.1_g00010.1, Sme2.5_01398.1_g00008.1, Sme2.5_09462.1_g00005.1, Sme2.5_00217.1_g00003.1, Sme2.5_01623.1_g00001.1, Sme2.5_01003.1_g00005.1, Sme2.5_03436.1_g00001.1, Sme2.5_02325.1_g00009.1, Sme2.5_01879.1_g00003.1, Sme2.5_09909.1_g00004.1, Sme2.5_05269.1_g00003.1, Sme2.5_00207.1_g00011.1, Sme2.5_10096.1_g00002.1, Sme2.5_05823.1_g00004.1, Sme2.5_01473.1_g00009.1,
Sme2.5_17276.1_g00002.1, Sme2.5_03452.1_g00007.1, Sme2.5_01257.1_g00006.1, Sme2.5_07663.1_g00002.1, Sme2.5_00973.1_g00008.1, Sme2.5_05505.1_g00005.1, Sme2.5_03573.1_g00002.1, Sme2.5_08272.1_g00001.1, Sme2.5_26286.1_g00001.1, Sme2.5_09765.1_g00003.1, Sme2.5_00406.1_g00015.1, Sme2.5_04661.1_g00001.1, Sme2.5_12478.1_g00002.1, Sme2.5_06564.1_g00011.1, Sme2.5_07427.1_g00004.1, Sme2.5_17076.1_g00001.1, Sme2.5_00009.1_g00044.1, Sme2.5_05022.1_g00003.1, Sme2.5_04485.1_g00005.1, Sme2.5_04861.1_g00004.1, Sme2.5_06400.1_g00001.1, Sme2.5_03833.1_g00003.1, Sme2.5_15255.1_g00001.1, Sme2.5_01847.1_g00008.1, Sme2.5_10021.1_g00001.1,
Sme2.5_14612.1_g00001.1, Sme2.5_07957.1_g00002.1, Sme2.5_00542.1_g00014.1, Sme2.5_01674.1_g00006.1, Sme2.5_15950.1_g00001.1, Sme2.5_01257.1_g00007.1, Sme2.5_00709.1_g00003.1, Sme2.5_06310.1_g00002.1, Sme2.5_03027.1_g00012.1, Sme2.5_02207.1_g00008.1, Sme2.5_24927.1_g00001.1, Sme2.5_06224.1_g00010.1, Sme2.5_09245.1_g00001.1, Sme2.5_00541.1_g00015.1, Sme2.5_01104.1_g00007.1, Sme2.5_09276.1_g00004.1, Sme2.5_02026.1_g00002.1, Sme2.5_06443.1_g00002.1, Sme2.5_00529.1_g00027.1, Sme2.5_00645.1_g00003.1, Sme2.5_02336.1_g00005.1, Sme2.5_09552.1_g00001.1, Sme2.5_00080.1_g00005.1, Sme2.5_05746.1_g00007.1, Sme2.5_22110.1_g00001.1,
Sme2.5_09454.1_g00002.1, Sme2.5_05776.1_g00006.1, Sme2.5_07065.1_g00002.1, Sme2.5_09847.1_g00001.1, Sme2.5_01203.1_g00002.1, Sme2.5_02779.1_g00002.1, Sme2.5_01686.1_g00001.1, Sme2.5_00440.1_g00003.1, Sme2.5_00635.1_g00002.1, Sme2.5_04370.1_g00009.1, Sme2.5_10347.1_g00002.1, Sme2.5_05006.1_g00008.1, Sme2.5_09670.1_g00001.1, Sme2.5_00603.1_g00014.1, Sme2.5_06374.1_g00003.1, Sme2.5_06021.1_g00004.1, Sme2.5_04135.1_g00002.1, Sme2.5_17533.1_g00001.1, Sme2.5_04528.1_g00002.1, Sme2.5_08625.1_g00001.1, Sme2.5_01901.1_g00002.1, Sme2.5_00063.1_g00018.1, Sme2.5_01500.1_g00012.1, Sme2.5_00822.1_g00006.1, Sme2.5_00149.1_g00001.1,
Sme2.5_04905.1_g00004.1, Sme2.5_10084.1_g00005.1, Sme2.5_02566.1_g00004.1, Sme2.5_05627.1_g00002.1, Sme2.5_01162.1_g00005.1, Sme2.5_08342.1_g00002.1, Sme2.5_05836.1_g00002.1, Sme2.5_06415.1_g00001.1, Sme2.5_00795.1_g00003.1, Sme2.5_01767.1_g00011.1, Sme2.5_03892.1_g00001.1, Sme2.5_03915.1_g00006.1, Sme2.5_12110.1_g00002.1, Sme2.5_00270.1_g00008.1, Sme2.5_00450.1_g00014.1, Sme2.5_01138.1_g00006.1, Sme2.5_06828.1_g00003.1, Sme2.5_07689.1_g00002.1, Sme2.5_02079.1_g00002.1, Sme2.5_01302.1_g00009.1, Sme2.5_05322.1_g00001.1, Sme2.5_03497.1_g00001.1, Sme2.5_00389.1_g00001.1, Sme2.5_15385.1_g00001.1, Sme2.5_05452.1_g00013.1,
Sme2.5_03808.1_g00001.1, Sme2.5_02827.1_g00003.1, Sme2.5_01651.1_g00003.1, Sme2.5_15815.1_g00001.1, Sme2.5_15183.1_g00001.1, Sme2.5_02432.1_g00004.1, Sme2.5_00308.1_g00011.1, Sme2.5_02368.1_g00006.1, Sme2.5_03868.1_g00010.1, Sme2.5_10828.1_g00003.1, Sme2.5_10561.1_g00005.1, Sme2.5_09095.1_g00002.1, Sme2.5_08062.1_g00001.1, Sme2.5_02537.1_g00004.1, Sme2.5_04798.1_g00001.1, Sme2.5_00462.1_g00001.1, Sme2.5_02628.1_g00009.1, Sme2.5_01330.1_g00003.1, Sme2.5_02676.1_g00010.1, Sme2.5_08542.1_g00001.1, Sme2.5_00208.1_g00015.1, Sme2.5_13389.1_g00001.1, Sme2.5_01389.1_g00010.1, Sme2.5_03615.1_g00011.1, Sme2.5_00047.1_g00021.1,
Sme2.5_02845.1_g00016.1, Sme2.5_00754.1_g00021.1, Sme2.5_00574.1_g00002.1, Sme2.5_14240.1_g00003.1, Sme2.5_01727.1_g00010.1, Sme2.5_18684.1_g00001.1, Sme2.5_12870.1_g00001.1, Sme2.5_00707.1_g00009.1, Sme2.5_04320.1_g00003.1, Sme2.5_17853.1_g00002.1, Sme2.5_02002.1_g00001.1, Sme2.5_06187.1_g00002.1, Sme2.5_03049.1_g00008.1, Sme2.5_01317.1_g00001.1, Sme2.5_09455.1_g00002.1, Sme2.5_03035.1_g00002.1, Sme2.5_07981.1_g00001.1, Sme2.5_18617.1_g00001.1, Sme2.5_00273.1_g00006.1, Sme2.5_24831.1_g00001.1, Sme2.5_03770.1_g00007.1, Sme2.5_10730.1_g00003.1, Sme2.5_01038.1_g00001.1, Sme2.5_18526.1_g00001.1, Sme2.5_00029.1_g00034.1,
Sme2.5_02553.1_g00005.1, Sme2.5_02116.1_g00001.1, Sme2.5_03962.1_g00008.1, Sme2.5_00542.1_g00017.1, Sme2.5_11952.1_g00001.1, Sme2.5_08155.1_g00006.1, Sme2.5_02190.1_g00006.1, Sme2.5_01594.1_g00008.1, Sme2.5_06000.1_g00004.1, Sme2.5_02284.1_g00008.1, Sme2.5_00037.1_g00011.1, Sme2.5_11430.1_g00002.1, Sme2.5_00315.1_g00005.1, Sme2.5_00126.1_g00028.1, Sme2.5_00325.1_g00006.1, Sme2.5_05491.1_g00002.1, Sme2.5_00973.1_g00003.1, Sme2.5_00739.1_g00006.1, Sme2.5_03417.1_g00001.1, Sme2.5_00040.1_g00002.1, Sme2.5_01812.1_g00003.1, Sme2.5_01726.1_g00007.1, Sme2.5_00906.1_g00002.1, Sme2.5_07114.1_g00001.1, Sme2.5_01741.1_g00016.1,
Sme2.5_02702.1_g00007.1, Sme2.5_29970.1_g00001.1, Sme2.5_00873.1_g00010.1, Sme2.5_00535.1_g00008.1, Sme2.5_04564.1_g00006.1, Sme2.5_02937.1_g00001.1, Sme2.5_17432.1_g00001.1, Sme2.5_11075.1_g00003.1, Sme2.5_00396.1_g00002.1, Sme2.5_01113.1_g00001.1, Sme2.5_01199.1_g00008.1, Sme2.5_07717.1_g00001.1, Sme2.5_01209.1_g00004.1, Sme2.5_03941.1_g00005.1, Sme2.5_09306.1_g00001.1, Sme2.5_04557.1_g00001.1, Sme2.5_00126.1_g00002.1, Sme2.5_02721.1_g00008.1, Sme2.5_03956.1_g00003.1, Sme2.5_03300.1_g00005.1, Sme2.5_01623.1_g00005.1, Sme2.5_00022.1_g00027.1, Sme2.5_00794.1_g00006.1, Sme2.5_02458.1_g00003.1, Sme2.5_08765.1_g00002.1,
Sme2.5_22267.1_g00001.1, Sme2.5_01817.1_g00001.1, Sme2.5_00276.1_g00004.1, Sme2.5_05005.1_g00006.1, Sme2.5_00984.1_g00009.1, Sme2.5_06129.1_g00003.1, Sme2.5_12051.1_g00002.1, Sme2.5_02129.1_g00003.1, Sme2.5_04742.1_g00005.1, Sme2.5_00576.1_g00014.1, Sme2.5_06865.1_g00004.1, Sme2.5_02340.1_g00002.1, Sme2.5_04380.1_g00008.1, Sme2.5_16050.1_g00001.1, Sme2.5_05533.1_g00007.1, Sme2.5_01934.1_g00002.1, Sme2.5_02068.1_g00006.1, Sme2.5_03112.1_g00004.1, Sme2.5_01500.1_g00016.1, Sme2.5_13217.1_g00001.1, Sme2.5_03171.1_g00011.1, Sme2.5_10469.1_g00001.1, Sme2.5_01738.1_g00002.1, Sme2.5_01020.1_g00015.1, Sme2.5_09294.1_g00003.1,
Sme2.5_00336.1_g00004.1, Sme2.5_09516.1_g00002.1, Sme2.5_01848.1_g00010.1, Sme2.5_10898.1_g00002.1, Sme2.5_00037.1_g00002.1, Sme2.5_02546.1_g00005.1, Sme2.5_07391.1_g00003.1, Sme2.5_09197.1_g00001.1, Sme2.5_02194.1_g00012.1, Sme2.5_07061.1_g00003.1, Sme2.5_09320.1_g00002.1, Sme2.5_00102.1_g00010.1, Sme2.5_22620.1_g00001.1, Sme2.5_02840.1_g00006.1, Sme2.5_04556.1_g00005.1, Sme2.5_10803.1_g00003.1, Sme2.5_01890.1_g00002.1, Sme2.5_01007.1_g00002.1, Sme2.5_05376.1_g00009.1, Sme2.5_05668.1_g00001.1, Sme2.5_00754.1_g00016.1, Sme2.5_00118.1_g00030.1, Sme2.5_04705.1_g00004.1, Sme2.5_10880.1_g00001.1, Sme2.5_04810.1_g00002.1,
Sme2.5_10335.1_g00002.1, Sme2.5_11153.1_g00002.1, Sme2.5_17850.1_g00001.1, Sme2.5_10614.1_g00002.1, Sme2.5_06996.1_g00007.1, Sme2.5_09524.1_g00001.1, Sme2.5_13580.1_g00002.1, Sme2.5_03861.1_g00004.1, Sme2.5_00705.1_g00007.1, Sme2.5_02057.1_g00004.1, Sme2.5_17500.1_g00001.1, Sme2.5_00446.1_g00015.1, Sme2.5_08393.1_g00001.1, Sme2.5_05579.1_g00002.1, Sme2.5_20377.1_g00001.1, Sme2.5_00532.1_g00003.1, Sme2.5_03540.1_g00001.1, Sme2.5_06786.1_g00009.1, Sme2.5_03366.1_g00005.1, Sme2.5_04660.1_g00004.1, Sme2.5_13700.1_g00001.1, Sme2.5_06682.1_g00003.1, Sme2.5_02711.1_g00005.1, Sme2.5_16546.1_g00002.1, Sme2.5_05036.1_g00002.1,
Sme2.5_07676.1_g00001.1, Sme2.5_05841.1_g00001.1, Sme2.5_06758.1_g00003.1, Sme2.5_06723.1_g00001.1, Sme2.5_01395.1_g00003.1, Sme2.5_10402.1_g00005.1, Sme2.5_20697.1_g00002.1, Sme2.5_08930.1_g00003.1, Sme2.5_01837.1_g00009.1, Sme2.5_00452.1_g00007.1, Sme2.5_02262.1_g00005.1, Sme2.5_02017.1_g00001.1, Sme2.5_02638.1_g00001.1, Sme2.5_00171.1_g00006.1, Sme2.5_00893.1_g00001.1, Sme2.5_09377.1_g00002.1, Sme2.5_04629.1_g00002.1, Sme2.5_00149.1_g00015.1, Sme2.5_09693.1_g00002.1, Sme2.5_06228.1_g00004.1, Sme2.5_16147.1_g00001.1, Sme2.5_00657.1_g00003.1, Sme2.5_15907.1_g00001.1, Sme2.5_00664.1_g00004.1, Sme2.5_03283.1_g00005.1,
Sme2.5_07358.1_g00001.1, Sme2.5_00624.1_g00006.1, Sme2.5_05181.1_g00004.1, Sme2.5_12145.1_g00001.1, Sme2.5_00705.1_g00003.1, Sme2.5_13926.1_g00001.1, Sme2.5_02046.1_g00008.1, Sme2.5_14143.1_g00002.1, Sme2.5_12738.1_g00001.1, Sme2.5_01317.1_g00002.1, Sme2.5_10431.1_g00001.1, Sme2.5_01278.1_g00010.1, Sme2.5_00707.1_g00002.1, Sme2.5_03159.1_g00009.1, Sme2.5_17048.1_g00001.1, Sme2.5_16961.1_g00001.1, Sme2.5_12211.1_g00001.1, Sme2.5_01220.1_g00005.1, Sme2.5_01646.1_g00002.1, Sme2.5_01035.1_g00005.1, Sme2.5_04825.1_g00001.1, Sme2.5_03921.1_g00005.1, Sme2.5_03540.1_g00003.1, Sme2.5_08568.1_g00004.1, Sme2.5_09847.1_g00003.1,
Sme2.5_00619.1_g00001.1, Sme2.5_12352.1_g00001.1, Sme2.5_13940.1_g00001.1, Sme2.5_15361.1_g00002.1, Sme2.5_01464.1_g00001.1, Sme2.5_19207.1_g00001.1, Sme2.5_02936.1_g00001.1, Sme2.5_00260.1_g00022.1, Sme2.5_04313.1_g00002.1, Sme2.5_00118.1_g00016.1, Sme2.5_01652.1_g00001.1, Sme2.5_15024.1_g00001.1, Sme2.5_18814.1_g00002.1, Sme2.5_01529.1_g00002.1, Sme2.5_03481.1_g00003.1, Sme2.5_11708.1_g00001.1, Sme2.5_17082.1_g00001.1, Sme2.5_03450.1_g00006.1, Sme2.5_02241.1_g00001.1, Sme2.5_08009.1_g00002.1, Sme2.5_02741.1_g00002.1, Sme2.5_14466.1_g00001.1, Sme2.5_02591.1_g00005.1, Sme2.5_00181.1_g00002.1, Sme2.5_32513.1_g00001.1,
Sme2.5_04564.1_g00003.1, Sme2.5_23068.1_g00001.1, Sme2.5_01012.1_g00008.1, Sme2.5_09981.1_g00001.1, Sme2.5_00146.1_g00021.1, Sme2.5_05487.1_g00004.1, Sme2.5_19293.1_g00001.1, Sme2.5_10092.1_g00002.1, Sme2.5_20830.1_g00001.1, Sme2.5_01779.1_g00006.1, Sme2.5_01892.1_g00007.1, Sme2.5_02648.1_g00003.1, Sme2.5_01250.1_g00007.1, Sme2.5_21440.1_g00002.1, Sme2.5_01092.1_g00008.1, Sme2.5_01235.1_g00015.1, Sme2.5_02285.1_g00003.1, Sme2.5_00336.1_g00019.1, Sme2.5_00608.1_g00015.1, Sme2.5_05194.1_g00001.1, Sme2.5_09200.1_g00004.1, Sme2.5_02392.1_g00005.1, Sme2.5_00774.1_g00005.1, Sme2.5_01559.1_g00007.1, Sme2.5_00390.1_g00005.1,
Sme2.5_00750.1_g00013.1, Sme2.5_06507.1_g00006.1, Sme2.5_01137.1_g00002.1, Sme2.5_08923.1_g00002.1, Sme2.5_02215.1_g00002.1, Sme2.5_00822.1_g00004.1, Sme2.5_10994.1_g00003.1, Sme2.5_01667.1_g00018.1, Sme2.5_01073.1_g00008.1, Sme2.5_02538.1_g00004.1, Sme2.5_00262.1_g00008.1, Sme2.5_04536.1_g00003.1, Sme2.5_05206.1_g00004.1, Sme2.5_00598.1_g00006.1, Sme2.5_00782.1_g00020.1, Sme2.5_09252.1_g00003.1, Sme2.5_02873.1_g00001.1, Sme2.5_00729.1_g00002.1, Sme2.5_03699.1_g00005.1, Sme2.5_16071.1_g00001.1, Sme2.5_01008.1_g00001.1, Sme2.5_02240.1_g00005.1, Sme2.5_04951.1_g00001.1, Sme2.5_02139.1_g00001.1, Sme2.5_06066.1_g00003.1,
Sme2.5_02043.1_g00004.1, Sme2.5_09020.1_g00004.1, Sme2.5_04998.1_g00002.1, Sme2.5_00503.1_g00006.1, Sme2.5_04370.1_g00003.1, Sme2.5_04179.1_g00001.1, Sme2.5_00732.1_g00021.1, Sme2.5_06472.1_g00002.1, Sme2.5_00061.1_g00021.1, Sme2.5_04810.1_g00005.1, Sme2.5_08922.1_g00001.1, Sme2.5_15628.1_g00002.1, Sme2.5_12273.1_g00001.1, Sme2.5_03230.1_g00005.1, Sme2.5_09344.1_g00005.1, Sme2.5_00623.1_g00008.1, Sme2.5_01625.1_g00002.1, Sme2.5_10770.1_g00004.1, Sme2.5_07474.1_g00004.1, Sme2.5_07287.1_g00002.1, Sme2.5_18298.1_g00001.1, Sme2.5_10411.1_g00001.1, Sme2.5_06928.1_g00002.1, Sme2.5_00081.1_g00007.1, Sme2.5_03542.1_g00004.1,
Sme2.5_01156.1_g00018.1, Sme2.5_01047.1_g00015.1, Sme2.5_02851.1_g00005.1, Sme2.5_02972.1_g00003.1, Sme2.5_01863.1_g00003.1, Sme2.5_00411.1_g00015.1, Sme2.5_07203.1_g00002.1, Sme2.5_00382.1_g00023.1, Sme2.5_00271.1_g00006.1, Sme2.5_04454.1_g00004.1, Sme2.5_05885.1_g00002.1, Sme2.5_04884.1_g00001.1, Sme2.5_01263.1_g00004.1, Sme2.5_10725.1_g00001.1, Sme2.5_04163.1_g00010.1, Sme2.5_04298.1_g00001.1, Sme2.5_08383.1_g00001.1, Sme2.5_01658.1_g00010.1, Sme2.5_06379.1_g00003.1, Sme2.5_18273.1_g00001.1, Sme2.5_00818.1_g00003.1, Sme2.5_01401.1_g00005.1, Sme2.5_05298.1_g00002.1, Sme2.5_03410.1_g00002.1, Sme2.5_01035.1_g00004.1,
Sme2.5_03655.1_g00002.1, Sme2.5_08422.1_g00002.1, Sme2.5_10288.1_g00002.1, Sme2.5_01999.1_g00010.1, Sme2.5_15516.1_g00002.1, Sme2.5_02116.1_g00008.1, Sme2.5_02834.1_g00001.1, Sme2.5_01377.1_g00008.1, Sme2.5_01091.1_g00002.1, Sme2.5_06075.1_g00009.1, Sme2.5_02244.1_g00001.1, Sme2.5_01552.1_g00002.1, Sme2.5_00688.1_g00003.1, Sme2.5_00341.1_g00017.1, Sme2.5_11339.1_g00003.1, Sme2.5_04146.1_g00006.1, Sme2.5_14257.1_g00002.1, Sme2.5_07914.1_g00002.1, Sme2.5_15498.1_g00002.1, Sme2.5_13363.1_g00003.1, Sme2.5_10222.1_g00002.1, Sme2.5_00526.1_g00004.1, Sme2.5_08905.1_g00001.1, Sme2.5_01089.1_g00007.1, Sme2.5_30225.1_g00001.1,
Sme2.5_07941.1_g00001.1, Sme2.5_00411.1_g00004.1, Sme2.5_00922.1_g00002.1, Sme2.5_15980.1_g00002.1, Sme2.5_06953.1_g00005.1, Sme2.5_08301.1_g00001.1, Sme2.5_00445.1_g00013.1, Sme2.5_01609.1_g00006.1, Sme2.5_02667.1_g00002.1, Sme2.5_02825.1_g00002.1, Sme2.5_03893.1_g00004.1, Sme2.5_03334.1_g00001.1, Sme2.5_00109.1_g00004.1, Sme2.5_08816.1_g00002.1, Sme2.5_09070.1_g00001.1, Sme2.5_03357.1_g00003.1, Sme2.5_12464.1_g00002.1, Sme2.5_02910.1_g00006.1, Sme2.5_07776.1_g00007.1, Sme2.5_19387.1_g00001.1, Sme2.5_04438.1_g00002.1, Sme2.5_00488.1_g00008.1, Sme2.5_20057.1_g00001.1, Sme2.5_05518.1_g00006.1, Sme2.5_07973.1_g00002.1,
Sme2.5_03114.1_g00009.1, Sme2.5_01018.1_g00009.1, Sme2.5_04621.1_g00005.1, Sme2.5_17445.1_g00001.1, Sme2.5_07296.1_g00002.1, Sme2.5_00584.1_g00006.1, Sme2.5_02765.1_g00003.1, Sme2.5_04297.1_g00004.1, Sme2.5_06239.1_g00003.1, Sme2.5_09760.1_g00003.1, Sme2.5_02717.1_g00005.1, Sme2.5_01234.1_g00008.1, Sme2.5_07231.1_g00001.1, Sme2.5_28449.1_g00001.1, Sme2.5_04730.1_g00007.1, Sme2.5_03479.1_g00006.1, Sme2.5_10561.1_g00007.1, Sme2.5_02767.1_g00002.1, Sme2.5_00648.1_g00007.1, Sme2.5_04202.1_g00006.1, Sme2.5_05552.1_g00002.1, Sme2.5_05833.1_g00005.1, Sme2.5_01651.1_g00008.1, Sme2.5_02905.1_g00006.1, Sme2.5_02540.1_g00010.1,
Sme2.5_03422.1_g00009.1, Sme2.5_04797.1_g00002.1, Sme2.5_00529.1_g00018.1, Sme2.5_16181.1_g00002.1, Sme2.5_13122.1_g00002.1, Sme2.5_01381.1_g00011.1, Sme2.5_14602.1_g00001.1, Sme2.5_16927.1_g00001.1, Sme2.5_04974.1_g00007.1, Sme2.5_05273.1_g00005.1, Sme2.5_04279.1_g00002.1, Sme2.5_00366.1_g00002.1, Sme2.5_00018.1_g00033.1, Sme2.5_05978.1_g00001.1, Sme2.5_00083.1_g00014.1, Sme2.5_03130.1_g00008.1, Sme2.5_04716.1_g00001.1, Sme2.5_05582.1_g00003.1, Sme2.5_14398.1_g00001.1, Sme2.5_05056.1_g00005.1, Sme2.5_07430.1_g00003.1, Sme2.5_08811.1_g00001.1, Sme2.5_06589.1_g00009.1, Sme2.5_05450.1_g00004.1, Sme2.5_05718.1_g00005.1,
Sme2.5_15153.1_g00001.1, Sme2.5_04431.1_g00003.1, Sme2.5_09771.1_g00003.1, Sme2.5_01181.1_g00011.1, Sme2.5_01787.1_g00010.1, Sme2.5_00394.1_g00012.1, Sme2.5_01355.1_g00007.1, Sme2.5_06224.1_g00011.1, Sme2.5_02265.1_g00005.1, Sme2.5_05448.1_g00001.1, Sme2.5_02194.1_g00014.1, Sme2.5_03512.1_g00007.1, Sme2.5_02519.1_g00001.1, Sme2.5_02890.1_g00003.1, Sme2.5_08211.1_g00001.1, Sme2.5_08235.1_g00001.1, Sme2.5_17813.1_g00002.1, Sme2.5_04751.1_g00002.1, Sme2.5_08017.1_g00003.1, Sme2.5_13549.1_g00002.1, Sme2.5_05815.1_g00003.1, Sme2.5_01102.1_g00003.1, Sme2.5_03938.1_g00002.1, Sme2.5_08420.1_g00003.1, Sme2.5_00202.1_g00016.1,
Sme2.5_01887.1_g00006.1, Sme2.5_06424.1_g00002.1, Sme2.5_00180.1_g00011.1, Sme2.5_00889.1_g00006.1, Sme2.5_03493.1_g00011.1, Sme2.5_09497.1_g00003.1, Sme2.5_05695.1_g00001.1, Sme2.5_01299.1_g00007.1, Sme2.5_02521.1_g00010.1, Sme2.5_03737.1_g00005.1, Sme2.5_06342.1_g00004.1, Sme2.5_03866.1_g00006.1, Sme2.5_05097.1_g00003.1, Sme2.5_11898.1_g00001.1, Sme2.5_12879.1_g00001.1, Sme2.5_04499.1_g00001.1, Sme2.5_09554.1_g00003.1, Sme2.5_02183.1_g00007.1, Sme2.5_00312.1_g00003.1, Sme2.5_00458.1_g00008.1, Sme2.5_15628.1_g00001.1, Sme2.5_07885.1_g00004.1, Sme2.5_02831.1_g00003.1, Sme2.5_05510.1_g00003.1, Sme2.5_03794.1_g00002.1,
Sme2.5_01065.1_g00003.1, Sme2.5_00893.1_g00006.1, Sme2.5_04558.1_g00002.1, Sme2.5_03951.1_g00001.1, Sme2.5_01052.1_g00006.1, Sme2.5_14069.1_g00001.1, Sme2.5_05301.1_g00001.1, Sme2.5_09459.1_g00001.1, Sme2.5_02658.1_g00003.1, Sme2.5_14623.1_g00002.1, Sme2.5_00620.1_g00014.1, Sme2.5_04277.1_g00005.1, Sme2.5_08503.1_g00002.1, Sme2.5_05356.1_g00007.1, Sme2.5_01671.1_g00005.1, Sme2.5_00382.1_g00022.1, Sme2.5_18020.1_g00001.1, Sme2.5_01680.1_g00004.1, Sme2.5_01141.1_g00007.1, Sme2.5_01500.1_g00015.1, Sme2.5_01410.1_g00004.1, Sme2.5_00810.1_g00011.1, Sme2.5_01631.1_g00004.1, Sme2.5_00193.1_g00020.1, Sme2.5_07308.1_g00003.1,
Sme2.5_15634.1_g00001.1, Sme2.5_01544.1_g00004.1, Sme2.5_03213.1_g00005.1, Sme2.5_03867.1_g00004.1, Sme2.5_00009.1_g00046.1, Sme2.5_04990.1_g00002.1, Sme2.5_04198.1_g00005.1, Sme2.5_00902.1_g00006.1, Sme2.5_05319.1_g00004.1, Sme2.5_00027.1_g00003.1, Sme2.5_00705.1_g00002.1, Sme2.5_02599.1_g00003.1, Sme2.5_01842.1_g00006.1, Sme2.5_04781.1_g00003.1, Sme2.5_06210.1_g00002.1, Sme2.5_11439.1_g00002.1, Sme2.5_00121.1_g00006.1, Sme2.5_08080.1_g00001.1, Sme2.5_01093.1_g00008.1, Sme2.5_00561.1_g00009.1, Sme2.5_02634.1_g00003.1, Sme2.5_00687.1_g00008.1, Sme2.5_02434.1_g00002.1, Sme2.5_01194.1_g00006.1, Sme2.5_00199.1_g00012.1,
Sme2.5_11250.1_g00001.1, Sme2.5_00393.1_g00007.1, Sme2.5_00153.1_g00014.1, Sme2.5_08264.1_g00001.1, Sme2.5_11442.1_g00002.1, Sme2.5_02619.1_g00005.1, Sme2.5_01892.1_g00006.1, Sme2.5_01927.1_g00004.1, Sme2.5_03775.1_g00007.1, Sme2.5_15284.1_g00001.1, Sme2.5_15290.1_g00001.1, Sme2.5_05905.1_g00002.1, Sme2.5_00353.1_g00007.1, Sme2.5_12064.1_g00001.1, Sme2.5_10550.1_g00003.1, Sme2.5_01643.1_g00005.1, Sme2.5_26756.1_g00001.1, Sme2.5_06180.1_g00002.1, Sme2.5_03840.1_g00003.1, Sme2.5_02709.1_g00013.1, Sme2.5_05462.1_g00001.1, Sme2.5_01888.1_g00007.1, Sme2.5_10987.1_g00002.1, Sme2.5_02300.1_g00005.1, Sme2.5_17716.1_g00002.1,
Sme2.5_02696.1_g00004.1, Sme2.5_05376.1_g00008.1, Sme2.5_02422.1_g00001.1, Sme2.5_10961.1_g00003.1, Sme2.5_01707.1_g00003.1, Sme2.5_05170.1_g00001.1, Sme2.5_04772.1_g00005.1, Sme2.5_03244.1_g00005.1, Sme2.5_00280.1_g00007.1, Sme2.5_02115.1_g00010.1, Sme2.5_06234.1_g00002.1, Sme2.5_00018.1_g00009.1, Sme2.5_02733.1_g00006.1, Sme2.5_03730.1_g00004.1, Sme2.5_00562.1_g00010.1, Sme2.5_09478.1_g00002.1, Sme2.5_09111.1_g00001.1, Sme2.5_02206.1_g00005.1, Sme2.5_04408.1_g00003.1, Sme2.5_18018.1_g00001.1, Sme2.5_02044.1_g00005.1, Sme2.5_01643.1_g00003.1, Sme2.5_02121.1_g00009.1, Sme2.5_08103.1_g00003.1, Sme2.5_16543.1_g00001.1,
Sme2.5_01917.1_g00011.1, Sme2.5_02958.1_g00009.1, Sme2.5_03811.1_g00005.1, Sme2.5_02822.1_g00008.1, Sme2.5_00445.1_g00002.1, Sme2.5_03031.1_g00001.1, Sme2.5_00243.1_g00014.1, Sme2.5_11299.1_g00001.1, Sme2.5_02284.1_g00007.1, Sme2.5_04168.1_g00002.1, Sme2.5_00469.1_g00002.1, Sme2.5_01347.1_g00013.1, Sme2.5_03188.1_g00001.1, Sme2.5_01728.1_g00003.1, Sme2.5_01186.1_g00004.1, Sme2.5_00984.1_g00012.1, Sme2.5_06291.1_g00002.1, Sme2.5_17774.1_g00001.1, Sme2.5_08036.1_g00003.1, Sme2.5_00285.1_g00015.1, Sme2.5_00318.1_g00002.1, Sme2.5_02503.1_g00017.1, Sme2.5_00277.1_g00012.1, Sme2.5_07486.1_g00003.1, Sme2.5_05343.1_g00003.1,
Sme2.5_11228.1_g00002.1, Sme2.5_03070.1_g00010.1, Sme2.5_02342.1_g00009.1, Sme2.5_04101.1_g00002.1, Sme2.5_06799.1_g00004.1, Sme2.5_09730.1_g00003.1, Sme2.5_03076.1_g00004.1, Sme2.5_15067.1_g00001.1, Sme2.5_04105.1_g00003.1, Sme2.5_18609.1_g00001.1, Sme2.5_07835.1_g00003.1, Sme2.5_02888.1_g00011.1, Sme2.5_01400.1_g00001.1, Sme2.5_20082.1_g00001.1, Sme2.5_10151.1_g00003.1, Sme2.5_01927.1_g00009.1, Sme2.5_00687.1_g00021.1, Sme2.5_04858.1_g00002.1, Sme2.5_03384.1_g00005.1, Sme2.5_00953.1_g00014.1, Sme2.5_02419.1_g00001.1, Sme2.5_05309.1_g00001.1, Sme2.5_05035.1_g00003.1, Sme2.5_03844.1_g00007.1, Sme2.5_12766.1_g00001.1,
Sme2.5_00373.1_g00013.1, Sme2.5_04260.1_g00001.1, Sme2.5_06625.1_g00003.1, Sme2.5_03593.1_g00010.1, Sme2.5_00973.1_g00009.1, Sme2.5_05232.1_g00003.1, Sme2.5_01297.1_g00009.1, Sme2.5_17473.1_g00001.1, Sme2.5_13627.1_g00003.1, Sme2.5_13983.1_g00001.1, Sme2.5_01345.1_g00013.1, Sme2.5_07214.1_g00002.1, Sme2.5_00738.1_g00006.1, Sme2.5_01113.1_g00014.1, Sme2.5_14403.1_g00002.1, Sme2.5_04905.1_g00005.1, Sme2.5_04833.1_g00004.1, Sme2.5_02800.1_g00001.1, Sme2.5_00687.1_g00015.1, Sme2.5_05027.1_g00004.1, Sme2.5_10906.1_g00002.1, Sme2.5_00763.1_g00003.1, Sme2.5_01724.1_g00017.1, Sme2.5_00687.1_g00010.1, Sme2.5_00124.1_g00015.1,
Sme2.5_01207.1_g00013.1, Sme2.5_18216.1_g00001.1, Sme2.5_05808.1_g00004.1, Sme2.5_03024.1_g00005.1, Sme2.5_03883.1_g00004.1, Sme2.5_00071.1_g00014.1, Sme2.5_01885.1_g00015.1, Sme2.5_03210.1_g00006.1, Sme2.5_09604.1_g00002.1, Sme2.5_05575.1_g00005.1, Sme2.5_04513.1_g00003.1, Sme2.5_02360.1_g00006.1, Sme2.5_02449.1_g00001.1, Sme2.5_04861.1_g00008.1, Sme2.5_00901.1_g00001.1, Sme2.5_10812.1_g00002.1, Sme2.5_02761.1_g00006.1, Sme2.5_08253.1_g00002.1, Sme2.5_00309.1_g00010.1, Sme2.5_12610.1_g00001.1, Sme2.5_10847.1_g00002.1, Sme2.5_03054.1_g00003.1, Sme2.5_07013.1_g00002.1, Sme2.5_00747.1_g00015.1, Sme2.5_15091.1_g00003.1,
Sme2.5_00963.1_g00007.1, Sme2.5_02279.1_g00007.1, Sme2.5_00144.1_g00015.1, Sme2.5_23605.1_g00001.1, Sme2.5_11630.1_g00001.1, Sme2.5_17243.1_g00001.1, Sme2.5_15367.1_g00001.1, Sme2.5_00148.1_g00011.1, Sme2.5_01981.1_g00007.1, Sme2.5_21423.1_g00001.1, Sme2.5_02375.1_g00004.1, Sme2.5_07126.1_g00001.1, Sme2.5_01547.1_g00007.1, Sme2.5_00491.1_g00013.1, Sme2.5_00133.1_g00003.1, Sme2.5_00421.1_g00010.1, Sme2.5_07445.1_g00001.1, Sme2.5_00089.1_g00014.1, Sme2.5_06714.1_g00002.1, Sme2.5_04801.1_g00002.1, Sme2.5_08922.1_g00002.1, Sme2.5_00398.1_g00036.1, Sme2.5_00542.1_g00008.1, Sme2.5_02046.1_g00009.1, Sme2.5_02383.1_g00003.1,
Sme2.5_16430.1_g00001.1, Sme2.5_07923.1_g00002.1, Sme2.5_05206.1_g00001.1, Sme2.5_10505.1_g00002.1, Sme2.5_08379.1_g00001.1, Sme2.5_03181.1_g00010.1, Sme2.5_10561.1_g00008.1, Sme2.5_20920.1_g00001.1, Sme2.5_00504.1_g00011.1, Sme2.5_02997.1_g00004.1, Sme2.5_01476.1_g00005.1, Sme2.5_00321.1_g00001.1, Sme2.5_03251.1_g00001.1, Sme2.5_00118.1_g00017.1, Sme2.5_05893.1_g00005.1, Sme2.5_03638.1_g00008.1, Sme2.5_07418.1_g00002.1, Sme2.5_11174.1_g00003.1, Sme2.5_05032.1_g00005.1, Sme2.5_05273.1_g00011.1, Sme2.5_27277.1_g00001.1, Sme2.5_03437.1_g00004.1, Sme2.5_06232.1_g00004.1, Sme2.5_02410.1_g00004.1, Sme2.5_05348.1_g00003.1,
Sme2.5_23246.1_g00001.1, Sme2.5_08025.1_g00002.1, Sme2.5_14064.1_g00002.1, Sme2.5_01279.1_g00006.1, Sme2.5_02249.1_g00002.1, Sme2.5_04091.1_g00001.1, Sme2.5_14247.1_g00001.1, Sme2.5_02890.1_g00002.1, Sme2.5_05714.1_g00004.1, Sme2.5_16031.1_g00001.1, Sme2.5_00649.1_g00002.1, Sme2.5_22700.1_g00001.1, Sme2.5_10624.1_g00001.1, Sme2.5_05154.1_g00005.1, Sme2.5_13457.1_g00003.1, Sme2.5_05175.1_g00003.1, Sme2.5_00421.1_g00004.1, Sme2.5_00458.1_g00006.1, Sme2.5_10258.1_g00002.1, Sme2.5_15209.1_g00001.1, Sme2.5_04533.1_g00002.1, Sme2.5_04098.1_g00005.1, Sme2.5_20431.1_g00001.1, Sme2.5_01858.1_g00007.1, Sme2.5_01656.1_g00012.1,
Sme2.5_02385.1_g00004.1, Sme2.5_04236.1_g00004.1, Sme2.5_00467.1_g00002.1, Sme2.5_16197.1_g00002.1, Sme2.5_10999.1_g00001.1, Sme2.5_00961.1_g00010.1, Sme2.5_01981.1_g00009.1, Sme2.5_10610.1_g00002.1, Sme2.5_04560.1_g00003.1, Sme2.5_29112.1_g00001.1, Sme2.5_01455.1_g00016.1, Sme2.5_00782.1_g00015.1, Sme2.5_16997.1_g00001.1, Sme2.5_03473.1_g00005.1, Sme2.5_03543.1_g00002.1, Sme2.5_10032.1_g00001.1, Sme2.5_09070.1_g00002.1, Sme2.5_00618.1_g00004.1, Sme2.5_01470.1_g00006.1, Sme2.5_13983.1_g00002.1, Sme2.5_06218.1_g00001.1, Sme2.5_10814.1_g00002.1, Sme2.5_03321.1_g00010.1, Sme2.5_04166.1_g00003.1, Sme2.5_03731.1_g00003.1,
Sme2.5_23634.1_g00001.1, Sme2.5_01229.1_g00010.1, Sme2.5_01122.1_g00005.1, Sme2.5_04017.1_g00004.1, Sme2.5_16855.1_g00003.1, Sme2.5_00752.1_g00011.1, Sme2.5_09909.1_g00003.1, Sme2.5_08710.1_g00002.1, Sme2.5_00659.1_g00003.1, Sme2.5_03366.1_g00004.1, Sme2.5_00016.1_g00016.1, Sme2.5_03114.1_g00008.1, Sme2.5_06693.1_g00003.1, Sme2.5_07966.1_g00007.1, Sme2.5_05706.1_g00003.1, Sme2.5_04257.1_g00001.1, Sme2.5_02488.1_g00006.1, Sme2.5_13394.1_g00001.1, Sme2.5_12795.1_g00002.1, Sme2.5_08744.1_g00001.1, Sme2.5_05293.1_g00001.1, Sme2.5_06829.1_g00001.1, Sme2.5_01904.1_g00007.1, Sme2.5_13344.1_g00002.1, Sme2.5_06541.1_g00003.1,
Sme2.5_12771.1_g00002.1, Sme2.5_08924.1_g00009.1, Sme2.5_00221.1_g00015.1, Sme2.5_11827.1_g00001.1, Sme2.5_02841.1_g00006.1, Sme2.5_00725.1_g00013.1, Sme2.5_01981.1_g00012.1, Sme2.5_12427.1_g00001.1, Sme2.5_22975.1_g00001.1, Sme2.5_09334.1_g00003.1, Sme2.5_16296.1_g00001.1, Sme2.5_02571.1_g00006.1, Sme2.5_02711.1_g00006.1, Sme2.5_01155.1_g00009.1, Sme2.5_01369.1_g00010.1, Sme2.5_00260.1_g00006.1, Sme2.5_01221.1_g00010.1, Sme2.5_14263.1_g00003.1, Sme2.5_00964.1_g00001.1, Sme2.5_01631.1_g00008.1, Sme2.5_05535.1_g00001.1, Sme2.5_07247.1_g00002.1, Sme2.5_00662.1_g00008.1, Sme2.5_00373.1_g00016.1, Sme2.5_10731.1_g00001.1,
Sme2.5_08404.1_g00001.1, Sme2.5_00579.1_g00005.1, Sme2.5_06200.1_g00004.1, Sme2.5_00336.1_g00011.1, Sme2.5_02563.1_g00004.1, Sme2.5_00541.1_g00010.1, Sme2.5_02480.1_g00004.1, Sme2.5_03039.1_g00009.1, Sme2.5_13185.1_g00001.1, Sme2.5_24868.1_g00001.1, Sme2.5_11262.1_g00001.1, Sme2.5_01902.1_g00003.1, Sme2.5_02065.1_g00001.1, Sme2.5_13636.1_g00001.1, Sme2.5_01213.1_g00009.1, Sme2.5_06837.1_g00002.1, Sme2.5_12211.1_g00002.1, Sme2.5_01005.1_g00008.1, Sme2.5_03544.1_g00007.1, Sme2.5_00603.1_g00009.1, Sme2.5_00582.1_g00007.1, Sme2.5_14687.1_g00002.1, Sme2.5_08866.1_g00003.1, Sme2.5_02910.1_g00003.1, Sme2.5_12772.1_g00001.1,
Sme2.5_04036.1_g00004.1, Sme2.5_05923.1_g00006.1, Sme2.5_14445.1_g00003.1, Sme2.5_02576.1_g00002.1, Sme2.5_10169.1_g00001.1, Sme2.5_14804.1_g00003.1, Sme2.5_04324.1_g00004.1, Sme2.5_01993.1_g00009.1, Sme2.5_02345.1_g00005.1, Sme2.5_03938.1_g00012.1, Sme2.5_07100.1_g00006.1, Sme2.5_06570.1_g00002.1, Sme2.5_01950.1_g00016.1, Sme2.5_14247.1_g00002.1, Sme2.5_00590.1_g00008.1, Sme2.5_05475.1_g00004.1, Sme2.5_16855.1_g00002.1, Sme2.5_00352.1_g00003.1, Sme2.5_12711.1_g00004.1, Sme2.5_06120.1_g00002.1, Sme2.5_00730.1_g00004.1, Sme2.5_11873.1_g00002.1, Sme2.5_00815.1_g00002.1, Sme2.5_01803.1_g00008.1, Sme2.5_04460.1_g00002.1,
Sme2.5_09466.1_g00004.1, Sme2.5_03381.1_g00008.1, Sme2.5_00562.1_g00015.1, Sme2.5_01989.1_g00006.1, Sme2.5_19758.1_g00001.1, Sme2.5_03412.1_g00005.1, Sme2.5_00174.1_g00005.1, Sme2.5_06470.1_g00001.1, Sme2.5_00229.1_g00013.1, Sme2.5_11576.1_g00002.1, Sme2.5_09158.1_g00001.1, Sme2.5_02058.1_g00004.1, Sme2.5_00028.1_g00030.1, Sme2.5_01265.1_g00001.1, Sme2.5_05134.1_g00002.1, Sme2.5_00482.1_g00008.1, Sme2.5_05301.1_g00004.1, Sme2.5_00004.1_g00003.1, Sme2.5_15907.1_g00002.1, Sme2.5_21884.1_g00001.1, Sme2.5_08105.1_g00008.1, Sme2.5_04777.1_g00002.1, Sme2.5_02779.1_g00001.1, Sme2.5_02840.1_g00008.1, Sme2.5_00304.1_g00002.1,
Sme2.5_01207.1_g00010.1, Sme2.5_05690.1_g00003.1, Sme2.5_01169.1_g00001.1, Sme2.5_04818.1_g00004.1, Sme2.5_14264.1_g00003.1, Sme2.5_02831.1_g00004.1, Sme2.5_14263.1_g00002.1, Sme2.5_02466.1_g00003.1, Sme2.5_06559.1_g00001.1, Sme2.5_05567.1_g00004.1, Sme2.5_00653.1_g00005.1, Sme2.5_00122.1_g00002.1, Sme2.5_11094.1_g00001.1, Sme2.5_10021.1_g00003.1, Sme2.5_01785.1_g00003.1, Sme2.5_06190.1_g00003.1, Sme2.5_01794.1_g00007.1, Sme2.5_10329.1_g00001.1, Sme2.5_00891.1_g00009.1, Sme2.5_01113.1_g00004.1, Sme2.5_10120.1_g00002.1, Sme2.5_14836.1_g00002.1, Sme2.5_03062.1_g00004.1, Sme2.5_04332.1_g00006.1, Sme2.5_05115.1_g00002.1,
Sme2.5_02600.1_g00005.1, Sme2.5_02612.1_g00002.1, Sme2.5_01123.1_g00003.1, Sme2.5_05352.1_g00003.1, Sme2.5_02115.1_g00011.1, Sme2.5_08401.1_g00003.1, Sme2.5_12520.1_g00003.1, Sme2.5_01092.1_g00011.1, Sme2.5_01080.1_g00002.1, Sme2.5_10069.1_g00005.1, Sme2.5_01975.1_g00002.1, Sme2.5_06482.1_g00002.1, Sme2.5_02980.1_g00008.1, Sme2.5_01981.1_g00010.1, Sme2.5_00102.1_g00021.1, Sme2.5_00319.1_g00015.1, Sme2.5_09915.1_g00002.1, Sme2.5_03062.1_g00007.1, Sme2.5_01678.1_g00002.1, Sme2.5_00924.1_g00007.1, Sme2.5_00373.1_g00007.1, Sme2.5_01785.1_g00012.1, Sme2.5_17091.1_g00001.1, Sme2.5_12365.1_g00001.1, Sme2.5_10153.1_g00001.1
